# D-Amino acid metabolism - Nocardia yamanashiensis
KEGG pathway nya00470
Organism: Nocardia yamanashiensis (Prokaryotes > Bacteria > Actinomycetota > Nocardia)
The steps and any description are KEGG's general ones. This genome's genes are matched to them by orthology.
Class: Metabolism > Metabolism of other amino acids

Reactions
  L-Alanine <=> D-Alanine (R00401, EC 5.1.1.1). Catalysed by alanine racemase: alr (LTV02_26495).
  D-Alanine => D-Alanyl-D-alanine. ATP + 2 D-Alanine <=> ADP + Orthophosphate + D-Alanyl-D-alanine (R01150, EC 6.3.2.4). Catalysed by D-alanine-D-alanine ligase: LTV02_00995.
  D-Glutamine => D-Glutamate. D-Glutamine + H2O <=> D-Glutamate + Ammonia (R01579, EC 3.5.1.2). Catalysed by glutaminase: glsA (LTV02_04635), LTV02_28425; phosphoribosylformylglycinamidine synthase subunit PurQ / glutaminase: purQ (LTV02_28380).
  D-Glutamate => UDP-N-acetylmuramoyl-L-alanyl-D-glutamate. ATP + UDP-N-acetylmuramoyl-L-alanine + D-Glutamate <=> ADP + Orthophosphate + UDP-N-acetylmuramoyl-L-alanyl-D-glutamate (R02783, EC 6.3.2.9). Catalysed by UDP-N-acetylmuramoylalanine--D-glutamate ligase: murD (LTV02_34505).
  L-Glutamate <=> D-Glutamate (R00260, EC 5.1.1.3). Catalysed by glutamate racemase: LTV02_23965.
  D-Cysteine => Pyruvate. D-Cysteine + H2O <=> Hydrogen sulfide + Ammonia + Pyruvate (R01874, EC 4.4.1.15). Catalysed by D-cysteine desulfhydrase: LTV02_15245.
  LL-2,6-Diaminoheptanedioate <=> meso-2,6-Diaminoheptanedioate (R02735, EC 5.1.1.7). Catalysed by diaminopimelate epimerase: dapF (LTV02_02975).
  meso-2,6-Diaminoheptanedioate => L-Lysine. meso-2,6-Diaminoheptanedioate <=> L-Lysine + CO2 (R00451, EC 4.1.1.20). Catalysed by diaminopimelate decarboxylase: lysA (LTV02_37605), LTV02_09560, lysA (LTV02_25425).

Compounds on the reference map, across all species
Pyruvate; L-Glutamate; 2-Oxoglutarate; Oxaloacetate; Glycine; L-Alanine; L-Lysine; L-Aspartate; L-Arginine; L-Glutamine; L-Serine; L-Methionine; L-Ornithine; L-Phenylalanine; Acetaldehyde; L-Cysteine; D-Alanine; Putrescine; L-Histidine; L-Proline; Phenylpyruvate; L-Threonine; D-Glutamate; D-Aspartate; 5-Aminopentanoate; 2,5-Dioxopentanoate; D-Ornithine; N-Acetyl-L-glutamate; LL-2,6-Diaminoheptanedioate; meso-2,6-Diaminoheptanedioate; UDP-N-acetylmuramoyl-L-alanyl-D-glutamate; D-Lysine; D-Serine; D-Proline; D-Arginine; D-Cysteine; D-Glutamine; D-Threonine; D-Methionine; D-Alanyl-D-alanine; 5-Amino-2-oxopentanoic acid; Hydroxyproline; 4-Methylthio-2-oxobutanoic acid; Bacitracin; Cadaverine; D-Lombricine; 5-Oxo-D-proline; D-Phenylalanine; N-Phospho-D-lombricine; 6-Amino-2-oxohexanoate; 2-Amino-4-oxopentanoic acid; cis-4-Hydroxy-D-proline; 1-Pyrroline-2-carboxylate; 5-Guanidino-2-oxopentanoate; 5-D-Glutamyl-D-glutamyl-peptide; (2R,4S)-2,4-Diaminopentanoate; O-D-Alanyl-poly(ribitol phosphate); 1-Pyrroline-4-hydroxy-2-carboxylate; D-Alanyl-alanyl-poly(glycerolphosphate); (2R,5S)-2,5-Diaminohexanoate; N-Acetyl-D-phenylalanine; 2-Amino-5-oxohexanoate; Linatine; 2-Oxo-4-hydroxy-5-aminovalerate; Pyrrole-2-carboxylate; D-Histidine; Staphylopine; (2S)-2-Amino-4-{[(1R)-1-carboxy-2-(1H-imidazol-4-yl)ethyl]amino}butanoate; N-Acetyl-D-glutamate

Related pathways
  Glycolysis / Gluconeogenesis; Citrate cycle (TCA cycle); Alanine, aspartate and glutamate metabolism; Glycine, serine and threonine metabolism; Cysteine and methionine metabolism; Lysine biosynthesis; Lysine degradation; Arginine and proline metabolism; Histidine metabolism; Phenylalanine metabolism; Peptidoglycan biosynthesis; Pyruvate metabolism
